A KEGG organism pathway
Organism: Candidatus Annandia adelgestsuga (Prokaryotes > Bacteria > Enterobacteria > Annandia)
Projected from a reference pathway through KEGG orthologs, so not all of it need apply to this organism.
Only part of this genome's gene assignments is listed here.

[Reactions]
  D-Glucose => D-Glucose 6-phosphate. ATP + D-Glucose <=> ADP + D-Glucose 6-phosphate (R00299, EC 2.7.1.2). Catalysed by glucokinase: glk (C3B56_00215).

This pathway is Streptomycin biosynthesis - Candidatus Annandia adelgestsuga.
KEGG pathway aade00521
Class: Metabolism > Biosynthesis of other secondary metabolites
